Malonyl-CoA biosynthesis in Amaricoccus solimangrovi

Class: Lipid metabolism. Proteins placed by automatic annotation (unreviewed entries).

Sub-pathway: malonyl-CoA from acetyl-CoA
Step 1 of 1: biotin carboxylase (EC 6.3.4.14). Genes: accC (FJM51_15190, A0A501WPR2)
  N(6)-biotinyl-L-lysyl-[protein] + hydrogencarbonate + ATP = N(6)-carboxybiotinyl-L-lysyl-[protein] + ADP + phosphate + H(+) [RHEA:13501]
Step 1 of 1: acetyl-CoA carboxytransferase (EC 2.1.3.15). Genes: accD (FJM51_06045, A0A501WVF5), accA (FJM51_04720, A0A501WY83)
  N(6)-carboxybiotinyl-L-lysyl-[protein] + acetyl-CoA = N(6)-biotinyl-L-lysyl-[protein] + malonyl-CoA [RHEA:54728]
